1,4-dihydroxy-2-naphthoate biosynthesis in Oxynema aestuarii AP17

Class: Quinol/quinone metabolism. Proteins placed by automatic annotation (unreviewed entries).

Sub-pathway: 1,4-dihydroxy-2-naphthoate from chorismate
Step 2 of 7: 2-succinyl-5-enolpyruvyl-6-hydroxy-3-cyclohexene-1-carboxylic-acid synthase (EC 2.2.1.9). Genes: menD (HCG48_16770, A0A6H1TZM2)
  isochorismate + 2-oxoglutarate + H(+) = 5-enolpyruvoyl-6-hydroxy-2-succinyl-cyclohex-3-ene-1-carboxylate + CO2 [RHEA:25593]
Step 3 of 7: 2-succinyl-6-hydroxy-2,4-cyclohexadiene-1-carboxylate synthase (EC 4.2.99.20). Genes: menH (HCG48_16750, A0A6H1U4M8)
  5-enolpyruvoyl-6-hydroxy-2-succinyl-cyclohex-3-ene-1-carboxylate = (1R,6R)-6-hydroxy-2-succinyl-cyclohexa-2,4-diene-1-carboxylate + pyruvate [RHEA:25597]
Step 4 of 7: o-succinylbenzoate synthase (EC 4.2.1.113). Genes: menC (HCG48_16745, A0A6H1U0V7)
  (1R,6R)-6-hydroxy-2-succinyl-cyclohexa-2,4-diene-1-carboxylate = 2-succinylbenzoate + H2O [RHEA:10196]
Step 6 of 7: 1,4-dihydroxy-2-naphthoyl-CoA synthase (EC 4.1.3.36). Genes: menB (HCG48_09225, A0A6H1TVY9)
  2-succinylbenzoyl-CoA + H(+) = 1,4-dihydroxy-2-naphthoyl-CoA + H2O [RHEA:26562]
Step 7 of 7: 1,4-dihydroxy-2-naphthoyl-CoA hydrolase (EC 3.1.2.28). Genes: HCG48_16730 (A0A6H1TZL0)
  1,4-dihydroxy-2-naphthoyl-CoA + H2O = 1,4-dihydroxy-2-naphthoate + CoA + H(+) [RHEA:26309]
